D-ribose degradation in Roseicella aquatilis

Class: Carbohydrate metabolism. Proteins placed by automatic annotation (unreviewed entries).

Sub-pathway: D-ribose 5-phosphate from beta-D-ribopyranose
Step 2 of 2: ribokinase (EC 2.7.1.15). Genes: rbsK (EXY23_07140, A0A4R4DSR4)
  D-ribose + ATP = D-ribose 5-phosphate + ADP + H(+) [RHEA:13697]
